NAD(+) biosynthesis in Vibrio ziniensis

Class: Cofactor biosynthesis. Proteins placed by automatic annotation (unreviewed entries).

Sub-pathway: iminoaspartate from L-aspartate (oxidase route)
Step 1 of 1: L-aspartate oxidase (EC 1.4.3.16). Genes: nadB (G5S32_02165, A0A6G7CFL2)
  L-aspartate + O2 = iminosuccinate + H2O2 [RHEA:25876]

Sub-pathway: nicotinate D-ribonucleotide from nicotinate
Step 1 of 1: nicotinate phosphoribosyltransferase (EC 6.3.4.21). Genes: pncB (G5S32_17645, A0A6G7CP31)
  5-phospho-alpha-D-ribose 1-diphosphate + nicotinate + ATP + H2O = nicotinate beta-D-ribonucleotide + ADP + phosphate + diphosphate [RHEA:36163]

Sub-pathway: deamido-NAD(+) from nicotinate D-ribonucleotide
Step 1 of 1: nicotinate-nucleotide adenylyltransferase (EC 2.7.7.18). Genes: G5S32_16190 (A0A6G7CN62)
  nicotinate beta-D-ribonucleotide + ATP + H(+) = deamido-NAD(+) + diphosphate [RHEA:22860]

Sub-pathway: NAD(+) from deamido-NAD(+) (ammonia route)
Step 1 of 1: NAD(+) synthase (EC 6.3.1.5). Genes: nadE (G5S32_16195, A0A6G7CNA8)
  deamido-NAD(+) + NH4(+) + ATP = AMP + diphosphate + NAD(+) + H(+) [RHEA:21188]

Sub-pathway: quinolinate from iminoaspartate
Step 1 of 1: quinolinate synthase (EC 2.5.1.72). Genes: nadA (G5S32_04945, A0A6G7CH68)
  iminosuccinate + dihydroxyacetone phosphate = quinolinate + phosphate + 2 H2O + H(+) [RHEA:25888]

Not placed at a step:
Other members. Genes: nadC (G5S32_02380, A0A6G7CFS5)
